One subsystem of EMBL GEMs Bariatricus massiliensis AT12, a genome-scale metabolic model of Bariatricus massiliensis AT12: 21 reactions and 23 genes.
The model file names no subsystems; reactions are grouped by the subsystem or pathway that their identifiers have in BiGG, VMH, KEGG or MetaCyc, so a group may be only a fragment of its pathway.

reaction | equation | compartment | EC | gene rule | PMID
Adenylosuccinate synthase | L-Aspartate + GTP + IMP -> N6-(1,2-Dicarboxyethyl)-AMP + GDP + 2 H+ + Phosphate | cytosol | 6.3.4.4 | WP_066731516.1 | -
Adenylsuccinate lyase | N6-(1,2-Dicarboxyethyl)-AMP <-> AMP + Fumarate | cytosol | 4.3.2.2 | WP_066732477.1 | -
Adenylosuccinate lyase | (S)-2-[5-Amino-1-(5-phospho-D-ribosyl)imidazole-4-carboxamido]succinate <-> 5-Amino-1-(5-Phospho-D-ribosyl)imidazole-4-carboxamide + Fumarate | cytosol | 4.3.2.2 | WP_066732477.1 | -
Phosphoribosylaminoimidazolecarboxamide formyltransferase | 10-Formyltetrahydrofolate + 5-Amino-1-(5-Phospho-D-ribosyl)imidazole-4-carboxamide <-> 5-Formamido-1-(5-phospho-D-ribosyl)imidazole-4-carboxamide + 5,6,7,8-Tetrahydrofolate | cytosol | 2.1.2.3 | WP_066730704.1 | -
IMP cyclohydrolase | H2O + IMP <-> 5-Formamido-1-(5-phospho-D-ribosyl)imidazole-4-carboxamide | cytosol | 3.5.4.10 | WP_066730704.1 | -
Phosphoribosylglycinamide formyltransferase | 10-Formyltetrahydrofolate + N1-(5-Phospho-D-ribosyl)glycinamide <-> N2-Formyl-N1-(5-phospho-D-ribosyl)glycinamide + H+ + 5,6,7,8-Tetrahydrofolate | cytosol | 2.1.2.2 | WP_066736880.1 | -
Phosphoribosylformylglycinamidine synthase | ATP + N2-Formyl-N1-(5-phospho-D-ribosyl)glycinamide + L-Glutamine + H2O -> ADP + 2-(Formamido)-N1-(5-phospho-D-ribosyl)acetamidine + L-Glutamate + H+ + Phosphate | cytosol | 6.3.5.3 | WP_066731488.1 | -
Phosphoribosylaminoimidazole synthase | ATP + 2-(Formamido)-N1-(5-phospho-D-ribosyl)acetamidine -> ADP + 5-amino-1-(5-phospho-D-ribosyl)imidazole + 2 H+ + Phosphate | cytosol | 6.3.3.1 | WP_066736885.1 | -
Aspartate carbamoyltransferase | L-Aspartate + Carbamoyl phosphate -> N-Carbamoyl-L-aspartate + H+ + Phosphate | cytosol | 2.1.3.2 | WP_066731768.1 and WP_066731769.1 | -
Dihydroorotase | (S)-Dihydroorotate + H2O <-> N-Carbamoyl-L-aspartate + H+ | cytosol | 3.5.2.3 | WP_066736906.1 or WP_082891718.1 | -
CTP synthase (glutamine) | ATP + L-Glutamine + H2O + UTP -> ADP + CTP + L-Glutamate + 2 H+ + Phosphate | cytosol | 6.3.4.2 | WP_066731209.1 | -
Dihydoorotic acid dehydrogenase  irreversible | (S)-Dihydroorotate + O2 -> Hydrogen peroxide + Orotate | cytosol | 1.3.99.11 | WP_066736898.1 and WP_066736900.1 | -
Orotate phosphoribosyltransferase | Orotidine 5'-phosphate + Diphosphate <-> Orotate + 5-Phospho-alpha-D-ribose 1-diphosphate | cytosol | 2.4.2.10 | WP_066736896.1 | -
Glutamine phosphoribosyldiphosphate amidotransferase | L-Glutamine + H2O + 5-Phospho-alpha-D-ribose 1-diphosphate -> L-Glutamate + Diphosphate + 5-Phospho-beta-D-ribosylamine | cytosol | 2.4.2.14 | WP_066732479.1 | -
Phosphoribosylglycinamide synthase | ATP + Glycine + 5-Phospho-beta-D-ribosylamine <-> ADP + N1-(5-Phospho-D-ribosyl)glycinamide + H+ + Phosphate | cytosol | 6.3.4.13 | WP_066736878.1 | -
GAR transformylase-T | ATP + Formate + N1-(5-Phospho-D-ribosyl)glycinamide -> ADP + N2-Formyl-N1-(5-phospho-D-ribosyl)glycinamide + H+ + Phosphate | cytosol | 2.1.2.- | WP_066732551.1 | -
IMP dehydrogenase | H2O + IMP + NAD+ -> H+ + NADH + Xanthosine 5'-phosphate | cytosol | 1.1.1.205 | WP_066731818.1 or WP_066732134.1 | -
GMP synthase | ATP + L-Glutamine + H2O + Xanthosine 5'-phosphate -> AMP + L-Glutamate + GMP + 2 H+ + Diphosphate | cytosol | 6.3.5.2 | WP_066738088.1 | -
Guanylate kinase  GMPdATP | DATP + GMP <-> DADP + GDP | cytosol | 2.7.4.8 | WP_066735525.1 | -
Orotidine-5'-phosphate decarboxylase | H+ + Orotidine 5'-phosphate -> CO2 + UMP | cytosol | 4.1.1.23 | WP_066736905.1 | -
Phosphoribosylaminoimidazolesuccinocarboxamide synthase | 5-amino-1-(5-phospho-D-ribosyl)imidazole-4-carboxylate + L-Aspartate + ATP -> (S)-2-[5-Amino-1-(5-phospho-D-ribosyl)imidazole-4-carboxamido]succinate + ADP + H+ + Phosphate | cytosol | 6.3.2.6 | WP_066736635.1 | -

Subsystem: Purine and Pyrimidine Biosynthesis